Galactose metabolism in Bifidobacterium catulorum

Class: Carbohydrate metabolism. Proteins placed by automatic annotation (unreviewed entries).

Member: UDP-glucose 4-epimerase (EC 5.1.3.2). Genes: galE (DF200_01740, A0A2U2MUT6)
  UDP-alpha-D-glucose = UDP-alpha-D-galactose [RHEA:22168]
Other members. Genes: galT (DF200_01420, A0A2U2MUN6)
